A KEGG organism pathway
Organism: Scomber japonicus (chub mackerel) (Eukaryotes > Animals > Fishes > other Teleostei)
Derived from the reference map by orthology, which does not show that the pathway is active here.

## Genes
* dntt (128372838): DNA nucleotidylexotransferase [K00977; EC 2.7.7.31]
* poll (128371209): DNA polymerase lambda [K03512; EC 2.7.7.7, 4.2.99.-]
* polm (128380707): DNA-directed DNA\/RNA polymerase mu [K03513; EC 2.7.7.7]
* zgc:110269 (128368810): flap endonuclease-1 [K04799; EC 3.1.-.-]
* fen1 (128382451): flap endonuclease-1 [K04799; EC 3.1.-.-]
* prkdc (128382532): LOW QUALITY PROTEIN: DNA-dependent protein kinase catalytic subunit [K06642; EC 2.7.11.1]
* lig4 (128354060): DNA ligase 4 [K10777; EC 6.5.1.1]
* mre11a (128360307): double-strand break repair protein MRE11 [K10865]
* rad50 (128371946): DNA repair protein RAD50 [K10866; EC 3.6.-.-]
* xrcc6 (128381307): X-ray repair cross-complementing protein 6 [K10884]
* xrcc5 (128368395): ATP-dependent DNA helicase 2 subunit 2 [K10885]
* 128364596: DNA-repair protein XRCC4 [K10886]
* xrcc4 (128380151): DNA-repair protein XRCC4 [K10886]
* dclre1c (128353115): DNA cross-link repair 1C protein [K10887; EC 3.1.-.-]
* nhej1 (128354625): non-homologous end-joining factor 1 [K10980]

Name of this pathway: Non-homologous end-joining - Scomber japonicus (chub mackerel)
KEGG pathway sjo03450
Class: Genetic Information Processing > Replication and repair
